One subsystem of Photobacterium_phosphoreum_A12_bc58_testmultiplegenomes (TheMEMOLab/SalmonMicrobialGenomeAtlas_SMGA), a genome-scale metabolic model of Photobacterium phosphoreum: 153 reactions and 38 genes (part 1 of 2).

- 1,2-Diacyl-sn-glycerol (didodecanoyl, n-C12:0) + ATP -> ADP + H+ + 1,2-didodecanoyl-sn-glycerol 3-phosphate in the cytosol. diacylglycerol kinase (n-C12:0), encoded by Photobacterium_phosphoreum_A12_bc58__testmultiplegenomes.RAST.CDS.3927.
- CTP + H+ + 1,2-didodecanoyl-sn-glycerol 3-phosphate -> CDP-1,2-didodecanoylglycerol + Diphosphate in the cytosol. CDP-diacylglycerol synthetase (n-C12:0) (EC 2.7.7.41), encoded by Photobacterium_phosphoreum_A12_bc58__testmultiplegenomes.RAST.CDS.3361 or Photobacterium_phosphoreum_A12_bc58__testmultiplegenomes.RAST.CDS.3362.
- CDP-1,2-didodecanoylglycerol + Glycerol 3-phosphate -> CMP + H+ + Phosphatidylglycerophosphate (didodecanoyl, n-C12:0) in the cytosol. Phosphatidylglycerol synthase (n-C12:0) (EC 2.7.8.5), encoded by Photobacterium_phosphoreum_A12_bc58__testmultiplegenomes.RAST.CDS.2681.
- H2O + Phosphatidylglycerophosphate (didodecanoyl, n-C12:0) -> Phosphatidylglycerol (didodecanoyl, n-C12:0) + phosphate in the cytosol. phosphatidylglycerol phosphate phosphatase (n-C14:0) (EC 3.1.3.27), encoded by (Photobacterium_phosphoreum_A12_bc58__testmultiplegenomes.RAST.CDS.1372 or Photobacterium_phosphoreum_A12_bc58__testmultiplegenomes.RAST.CDS.1371) or Photobacterium_phosphoreum_A12_bc58__testmultiplegenomes.RAST.CDS.2260.
- CDP-1,2-didodecanoylglycerol + L-serine -> CMP + H+ + phosphatidylserine (didodecanoyl, n-C12:0) in the cytosol. Phosphatidylserine syntase (n-C12:0) (EC 2.7.8.8), encoded by Photobacterium_phosphoreum_A12_bc58__testmultiplegenomes.RAST.CDS.802 or Photobacterium_phosphoreum_A12_bc58__testmultiplegenomes.RAST.CDS.803.
- H+ + phosphatidylserine (didodecanoyl, n-C12:0) -> CO2 + phosphatidylethanolamine (didodecanoyl, n-C12:0) in the cytosol. Phosphatidylserine decarboxylase (n-C12:0) (EC 4.1.1.65), encoded by Photobacterium_phosphoreum_A12_bc58__testmultiplegenomes.RAST.CDS.2455 or Photobacterium_phosphoreum_A12_bc58__testmultiplegenomes.RAST.CDS.2157 or Photobacterium_phosphoreum_A12_bc58__testmultiplegenomes.RAST.CDS.877.
- 1,2-Diacyl-sn-glycerol (ditetradecanoyl, n-C14:0) + ATP -> ADP + H+ + 1,2-ditetradecanoyl-sn-glycerol 3-phosphate in the cytosol. diacylglycerol kinase (n-C14:0), encoded by Photobacterium_phosphoreum_A12_bc58__testmultiplegenomes.RAST.CDS.3927.
- CTP + H+ + 1,2-ditetradecanoyl-sn-glycerol 3-phosphate -> CDP-1,2-ditetradecanoylglycerol + Diphosphate in the cytosol. CDP-diacylglycerol synthetase (n-C14:0) (EC 2.7.7.41), encoded by Photobacterium_phosphoreum_A12_bc58__testmultiplegenomes.RAST.CDS.3362 or Photobacterium_phosphoreum_A12_bc58__testmultiplegenomes.RAST.CDS.3361.
- CDP-1,2-ditetradecanoylglycerol + Glycerol 3-phosphate -> CMP + H+ + Phosphatidylglycerophosphate (ditetradecanoyl, n-C14:0) in the cytosol. Phosphatidylglycerol synthase (n-C14:0), encoded by Photobacterium_phosphoreum_A12_bc58__testmultiplegenomes.RAST.CDS.2681.
- H2O + Phosphatidylglycerophosphate (ditetradecanoyl, n-C14:0) -> Phosphatidylglycerol (ditetradecanoyl, n-C14:0) + phosphate in the cytosol. phosphatidylglycerol phosphate phosphatase (n-C14:0), encoded by (Photobacterium_phosphoreum_A12_bc58__testmultiplegenomes.RAST.CDS.1372 or Photobacterium_phosphoreum_A12_bc58__testmultiplegenomes.RAST.CDS.1371) or Photobacterium_phosphoreum_A12_bc58__testmultiplegenomes.RAST.CDS.2260.
- CDP-1,2-ditetradecanoylglycerol + L-serine -> CMP + H+ + phosphatidylserine (ditetradecanoyl, n-C14:0) in the cytosol. Phosphatidylserine syntase (n-C14:0), encoded by Photobacterium_phosphoreum_A12_bc58__testmultiplegenomes.RAST.CDS.802 or Photobacterium_phosphoreum_A12_bc58__testmultiplegenomes.RAST.CDS.803.
- H+ + phosphatidylserine (ditetradecanoyl, n-C14:0) -> CO2 + phosphatidylethanolamine (ditetradecanoyl, n-C14:0) in the cytosol. Phosphatidylserine decarboxylase (n-C14:0), encoded by Photobacterium_phosphoreum_A12_bc58__testmultiplegenomes.RAST.CDS.2157 or Photobacterium_phosphoreum_A12_bc58__testmultiplegenomes.RAST.CDS.2455 or Photobacterium_phosphoreum_A12_bc58__testmultiplegenomes.RAST.CDS.877.
- 1,2-Diacyl-sn-glycerol (ditetradec-7-enoyl, n-C14:1) + ATP -> ADP + H+ + 1,2-ditetradec-7-enoyl-sn-glycerol 3-phosphate in the cytosol. diacylglycerol kinase (n-C14:1), encoded by Photobacterium_phosphoreum_A12_bc58__testmultiplegenomes.RAST.CDS.3927.
- CTP + H+ + 1,2-ditetradec-7-enoyl-sn-glycerol 3-phosphate -> CDP-1,2-ditetradec-7-enoylglycerol + Diphosphate in the cytosol. CDP-diacylglycerol synthetase (n-C14:1) (EC 2.7.7.41), encoded by Photobacterium_phosphoreum_A12_bc58__testmultiplegenomes.RAST.CDS.3362 or Photobacterium_phosphoreum_A12_bc58__testmultiplegenomes.RAST.CDS.3361.
- CDP-1,2-ditetradec-7-enoylglycerol + Glycerol 3-phosphate -> CMP + H+ + Phosphatidylglycerophosphate (ditetradec-7-enoyl, n-C14:1) in the cytosol. Phosphatidylglycerol synthase (n-C14:1), encoded by Photobacterium_phosphoreum_A12_bc58__testmultiplegenomes.RAST.CDS.2681.
- H2O + Phosphatidylglycerophosphate (ditetradec-7-enoyl, n-C14:1) -> Phosphatidylglycerol (ditetradec-7-enoyl, n-C14:1) + phosphate in the cytosol. phosphatidylglycerol phosphate phosphatase (n-C14:1), encoded by (Photobacterium_phosphoreum_A12_bc58__testmultiplegenomes.RAST.CDS.1371 or Photobacterium_phosphoreum_A12_bc58__testmultiplegenomes.RAST.CDS.1372) or Photobacterium_phosphoreum_A12_bc58__testmultiplegenomes.RAST.CDS.2260.
- CDP-1,2-ditetradec-7-enoylglycerol + L-serine -> CMP + H+ + phosphatidylserine (ditetradec-7-enoyl, n-C14:1) in the cytosol. Phosphatidylserine syntase (n-C14:1), encoded by Photobacterium_phosphoreum_A12_bc58__testmultiplegenomes.RAST.CDS.803 or Photobacterium_phosphoreum_A12_bc58__testmultiplegenomes.RAST.CDS.802.
- H+ + phosphatidylserine (ditetradec-7-enoyl, n-C14:1) -> CO2 + phosphatidylethanolamine (ditetradec-7-enoyl, n-C14:1) in the cytosol. Phosphatidylserine decarboxylase (n-C14:1), encoded by Photobacterium_phosphoreum_A12_bc58__testmultiplegenomes.RAST.CDS.877 or Photobacterium_phosphoreum_A12_bc58__testmultiplegenomes.RAST.CDS.2455 or Photobacterium_phosphoreum_A12_bc58__testmultiplegenomes.RAST.CDS.2157.
- 1,2-Diacyl-sn-glycerol (dihexadecanoyl, n-C16:0) + ATP -> ADP + H+ + 1,2-dihexadecanoyl-sn-glycerol 3-phosphate in the cytosol. diacylglycerol kinase (n-C16:0) (EC 2.7.1.107), encoded by Photobacterium_phosphoreum_A12_bc58__testmultiplegenomes.RAST.CDS.3927.
- CTP + H+ + 1,2-dihexadecanoyl-sn-glycerol 3-phosphate -> CDP-1,2-dihexadecanoylglycerol + Diphosphate in the cytosol. CDP-diacylglycerol synthetase (n-C16:0) (EC 2.7.7.41), encoded by Photobacterium_phosphoreum_A12_bc58__testmultiplegenomes.RAST.CDS.3361 or Photobacterium_phosphoreum_A12_bc58__testmultiplegenomes.RAST.CDS.3362.
- CDP-1,2-dihexadecanoylglycerol + Glycerol 3-phosphate -> CMP + H+ + Phosphatidylglycerophosphate (dihexadecanoyl, n-C16:0) in the cytosol. Phosphatidylglycerol synthase (n-C16:0) (EC 2.7.8.5), encoded by Photobacterium_phosphoreum_A12_bc58__testmultiplegenomes.RAST.CDS.2681.
- H2O + Phosphatidylglycerophosphate (dihexadecanoyl, n-C16:0) -> Phosphatidylglycerol (dihexadecanoyl, n-C16:0) + phosphate in the cytosol. phosphatidylglycerol phosphate phosphatase (n-C16:0) (EC 3.1.3.27), encoded by (Photobacterium_phosphoreum_A12_bc58__testmultiplegenomes.RAST.CDS.1371 or Photobacterium_phosphoreum_A12_bc58__testmultiplegenomes.RAST.CDS.1372) or Photobacterium_phosphoreum_A12_bc58__testmultiplegenomes.RAST.CDS.2260.
- CDP-1,2-dihexadecanoylglycerol + L-serine -> CMP + H+ + phosphatidylserine (dihexadecanoyl, n-C16:0) in the cytosol. Phosphatidylserine syntase (n-C16:0) (EC 2.7.8.8), encoded by Photobacterium_phosphoreum_A12_bc58__testmultiplegenomes.RAST.CDS.802 or Photobacterium_phosphoreum_A12_bc58__testmultiplegenomes.RAST.CDS.803.
- H+ + phosphatidylserine (dihexadecanoyl, n-C16:0) -> CO2 + phosphatidylethanolamine (dihexadecanoyl, n-C16:0) in the cytosol. Phosphatidylserine decarboxylase (n-C16:0) (EC 4.1.1.65), encoded by Photobacterium_phosphoreum_A12_bc58__testmultiplegenomes.RAST.CDS.2455 or Photobacterium_phosphoreum_A12_bc58__testmultiplegenomes.RAST.CDS.2157 or Photobacterium_phosphoreum_A12_bc58__testmultiplegenomes.RAST.CDS.877.
- 1,2-Diacyl-sn-glycerol (dihexadec-9-enoyl, n-C16:1) + ATP -> ADP + H+ + 1,2-dihexadec-9-enoyl-sn-glycerol 3-phosphate in the cytosol. diacylglycerol kinase (n-C16:1), encoded by Photobacterium_phosphoreum_A12_bc58__testmultiplegenomes.RAST.CDS.3927.
- CTP + H+ + 1,2-dihexadec-9-enoyl-sn-glycerol 3-phosphate -> CDP-1,2-dihexadec-9-enoylglycerol + Diphosphate in the cytosol. CDP-diacylglycerol synthetase (n-C16:1) (EC 2.7.7.41), encoded by Photobacterium_phosphoreum_A12_bc58__testmultiplegenomes.RAST.CDS.3361 or Photobacterium_phosphoreum_A12_bc58__testmultiplegenomes.RAST.CDS.3362.
- CDP-1,2-dihexadec-9-enoylglycerol + Glycerol 3-phosphate -> CMP + H+ + Phosphatidylglycerophosphate (dihexadec-9-enoyl, n-C16:1) in the cytosol. Phosphatidylglycerol synthase (n-C16:1) (EC 2.7.8.5), encoded by Photobacterium_phosphoreum_A12_bc58__testmultiplegenomes.RAST.CDS.2681.
- H2O + Phosphatidylglycerophosphate (dihexadec-9-enoyl, n-C16:1) -> Phosphatidylglycerol (dihexadec-9-enoyl, n-C16:1) + phosphate in the cytosol. phosphatidylglycerol phosphate phosphatase (n-C16:1) (EC 3.1.3.27), encoded by (Photobacterium_phosphoreum_A12_bc58__testmultiplegenomes.RAST.CDS.1372 or Photobacterium_phosphoreum_A12_bc58__testmultiplegenomes.RAST.CDS.1371) or Photobacterium_phosphoreum_A12_bc58__testmultiplegenomes.RAST.CDS.2260.
- CDP-1,2-dihexadec-9-enoylglycerol + L-serine -> CMP + H+ + phosphatidylserine (dihexadec-9-enoyl, n-C16:1) in the cytosol. Phosphatidylserine syntase (n-C16:1) (EC 2.7.8.8), encoded by Photobacterium_phosphoreum_A12_bc58__testmultiplegenomes.RAST.CDS.802 or Photobacterium_phosphoreum_A12_bc58__testmultiplegenomes.RAST.CDS.803.
- H+ + phosphatidylserine (dihexadec-9-enoyl, n-C16:1) -> CO2 + phosphatidylethanolamine (dihexadec-9enoyl, n-C16:1) in the cytosol. Phosphatidylserine decarboxylase (n-C16:1) (EC 4.1.1.65), encoded by Photobacterium_phosphoreum_A12_bc58__testmultiplegenomes.RAST.CDS.2157 or Photobacterium_phosphoreum_A12_bc58__testmultiplegenomes.RAST.CDS.2455 or Photobacterium_phosphoreum_A12_bc58__testmultiplegenomes.RAST.CDS.877.
- 1,2-Diacyl-sn-glycerol (dioctadecanoyl, n-C18:0) + ATP -> ADP + H+ + 1,2-dioctadecanoyl-sn-glycerol 3-phosphate in the cytosol. diacylglycerol kinase (n-C18:0), encoded by Photobacterium_phosphoreum_A12_bc58__testmultiplegenomes.RAST.CDS.3927.
- CTP + H+ + 1,2-dioctadecanoyl-sn-glycerol 3-phosphate -> CDP-1,2-dioctadecanoylglycerol + Diphosphate in the cytosol. CDP-diacylglycerol synthetase (n-C18:0) (EC 2.7.7.41), encoded by Photobacterium_phosphoreum_A12_bc58__testmultiplegenomes.RAST.CDS.3362 or Photobacterium_phosphoreum_A12_bc58__testmultiplegenomes.RAST.CDS.3361.
- CDP-1,2-dioctadecanoylglycerol + Glycerol 3-phosphate -> CMP + H+ + Phosphatidylglycerophosphate (dioctadecanoyl, n-C18:0) in the cytosol. Phosphatidylglycerol synthase (n-C18:0) (EC 2.7.8.5), encoded by Photobacterium_phosphoreum_A12_bc58__testmultiplegenomes.RAST.CDS.2681.
- H2O + Phosphatidylglycerophosphate (dioctadecanoyl, n-C18:0) -> Phosphatidylglycerol (dioctadecanoyl, n-C18:0) + phosphate in the cytosol. phosphatidylglycerol phosphate phosphatase (n-C18:0) (EC 3.1.3.27), encoded by (Photobacterium_phosphoreum_A12_bc58__testmultiplegenomes.RAST.CDS.1372 or Photobacterium_phosphoreum_A12_bc58__testmultiplegenomes.RAST.CDS.1371) or Photobacterium_phosphoreum_A12_bc58__testmultiplegenomes.RAST.CDS.2260.
- 2 Phosphatidylglycerol (dioctadecanoyl, n-C18:0) <-> cardiolipin (tetraoctadecanoyl, n-C18:0) + Glycerol in the cytosol. stearoyl-cardiolipin synthase, no gene assigned.
- Glycerol + NAD+ -> glycerone + H+ + NADH in the cytosol. Glycerol dehydrogenase (EC 1.1.1.6), encoded by Photobacterium_phosphoreum_A12_bc58__testmultiplegenomes.RAST.CDS.1769 or Photobacterium_phosphoreum_A12_bc58__testmultiplegenomes.RAST.CDS.1206 or Photobacterium_phosphoreum_A12_bc58__testmultiplegenomes.RAST.CDS.1768.
- ATP + Glycerol -> ADP + Glycerol 3-phosphate + H+ in the cytosol. Glycerol Kinase (EC 2.7.1.30), encoded by Photobacterium_phosphoreum_A12_bc58__testmultiplegenomes.RAST.CDS.407 or Photobacterium_phosphoreum_A12_bc58__testmultiplegenomes.RAST.CDS.406.
- Dodecanoyl-ACP (n-C12:0ACP) + Glycerol 3-phosphate -> 1-acyl-sn-glycerol 3-phosphate(2-) + acyl carrier protein in the cytosol. glycerol-3-phosphate acyltransferase (C12:0) (EC 2.3.1.15), encoded by Photobacterium_phosphoreum_A12_bc58__testmultiplegenomes.RAST.CDS.495 or (Photobacterium_phosphoreum_A12_bc58__testmultiplegenomes.RAST.CDS.2880 or Photobacterium_phosphoreum_A12_bc58__testmultiplegenomes.RAST.CDS.4079 or Photobacterium_phosphoreum_A12_bc58__testmultiplegenomes.RAST.CDS.4080).
- 1-acyl-sn-glycerol 3-phosphate(2-) + H2O -> laurate + Glycerol 3-phosphate + H+ in the cytosol. Lysophospholipase L1 (2-acylglycerophosphotidate, n-C12:0), encoded by Photobacterium_phosphoreum_A12_bc58__testmultiplegenomes.RAST.CDS.4333 or Photobacterium_phosphoreum_A12_bc58__testmultiplegenomes.RAST.CDS.525 or Photobacterium_phosphoreum_A12_bc58__testmultiplegenomes.RAST.CDS.4334.
- Glycerol 3-phosphate + Myristoyl-ACP (n-C14:0ACP) -> 1-tetradecanoyl-sn-glycerol 3-phosphate + acyl carrier protein in the cytosol. glycerol-3-phosphate acyltransferase (C14:0) (EC 2.3.1.15), encoded by Photobacterium_phosphoreum_A12_bc58__testmultiplegenomes.RAST.CDS.495.
- 1-tetradecanoyl-sn-glycerol 3-phosphate + Myristoyl-ACP (n-C14:0ACP) -> acyl carrier protein + 1,2-ditetradecanoyl-sn-glycerol 3-phosphate in the cytosol. 1-tetradecanoyl-sn-glycerol 3-phosphate O-acyltransferase (n-C14:0) (EC 2.3.1.51), encoded by Photobacterium_phosphoreum_A12_bc58__testmultiplegenomes.RAST.CDS.1035 or Photobacterium_phosphoreum_A12_bc58__testmultiplegenomes.RAST.CDS.1036.
- CoA + Palmitoyl-ACP (n-C16:0ACP) <-> acyl carrier protein + Palmitoyl-CoA (n-C16:0CoA) in the cytosol. hexadecanoyl-ACP[acyl-carrier-protein] transferase, encoded by Photobacterium_phosphoreum_A12_bc58__testmultiplegenomes.RAST.CDS.2883.
- CoA + Octadecanoyl-ACP (n-C18:0ACP) <-> acyl carrier protein + Stearoyl-CoA (n-C18:0CoA) in the cytosol. stearyl-ACP[acyl-carrier-protein] transferase, encoded by Photobacterium_phosphoreum_A12_bc58__testmultiplegenomes.RAST.CDS.2883.
- CoA + Myristoyl-ACP (n-C14:0ACP) <-> acyl carrier protein + Tetradecanoyl-CoA (n-C14:0CoA) in the cytosol. tetradecanoyl-ACP[acyl-carrier-protein] transferase, encoded by Photobacterium_phosphoreum_A12_bc58__testmultiplegenomes.RAST.CDS.2883.
- 1-tetradecanoyl-sn-glycerol 3-phosphate + H2O -> Glycerol 3-phosphate + H+ + tetradecanoate (n-C14:0) in the cytosol. Lysophospholipase L1 (2-acylglycerophosphotidate, n-C14:0), encoded by Photobacterium_phosphoreum_A12_bc58__testmultiplegenomes.RAST.CDS.4334 or Photobacterium_phosphoreum_A12_bc58__testmultiplegenomes.RAST.CDS.525 or Photobacterium_phosphoreum_A12_bc58__testmultiplegenomes.RAST.CDS.4333.
- Glycerol 3-phosphate + cis-tetradec-7-enoyl-[acyl-carrier protein] (n-C14:1) -> 1-tetradec-7-enoyl-sn-glycerol 3-phosphate + acyl carrier protein in the cytosol. glycerol-3-phosphate acyltransferase (C14:1) (EC 2.3.1.15), encoded by Photobacterium_phosphoreum_A12_bc58__testmultiplegenomes.RAST.CDS.495 or (Photobacterium_phosphoreum_A12_bc58__testmultiplegenomes.RAST.CDS.2880 or Photobacterium_phosphoreum_A12_bc58__testmultiplegenomes.RAST.CDS.4079 or Photobacterium_phosphoreum_A12_bc58__testmultiplegenomes.RAST.CDS.4080).
- 1-tetradec-7-enoyl-sn-glycerol 3-phosphate + H2O -> Glycerol 3-phosphate + H+ + tetradecenoate (n-C14:1) in the cytosol. Lysophospholipase L1 (2-acylglycerophosphotidate, n-C14:1), encoded by Photobacterium_phosphoreum_A12_bc58__testmultiplegenomes.RAST.CDS.525 or Photobacterium_phosphoreum_A12_bc58__testmultiplegenomes.RAST.CDS.4333 or Photobacterium_phosphoreum_A12_bc58__testmultiplegenomes.RAST.CDS.4334.
- Glycerol 3-phosphate + Palmitoyl-ACP (n-C16:0ACP) -> 1-hexadecanoyl-sn-glycerol 3-phosphate + acyl carrier protein in the cytosol. glycerol-3-phosphate acyltransferase (C16:0) (EC 2.3.1.15), encoded by Photobacterium_phosphoreum_A12_bc58__testmultiplegenomes.RAST.CDS.495 or (Photobacterium_phosphoreum_A12_bc58__testmultiplegenomes.RAST.CDS.2880 or Photobacterium_phosphoreum_A12_bc58__testmultiplegenomes.RAST.CDS.4079 or Photobacterium_phosphoreum_A12_bc58__testmultiplegenomes.RAST.CDS.4080).
- 1-hexadecanoyl-sn-glycerol 3-phosphate + H2O -> Glycerol 3-phosphate + H+ + Hexadecanoate (n-C16:0) in the cytosol. Lysophospholipase L1 (2-acylglycerophosphotidate, n-C16:0), encoded by Photobacterium_phosphoreum_A12_bc58__testmultiplegenomes.RAST.CDS.525 or Photobacterium_phosphoreum_A12_bc58__testmultiplegenomes.RAST.CDS.4333 or Photobacterium_phosphoreum_A12_bc58__testmultiplegenomes.RAST.CDS.4334.
- Glycerol 3-phosphate + cis-hexadec-9-enoyl-[acyl-carrier protein] (n-C16:1) -> 1-hexadec-9-enoyl-sn-glycerol 3-phosphate + acyl carrier protein in the cytosol. glycerol-3-phosphate acyltransferase (C16:1) (EC 2.3.1.15), encoded by Photobacterium_phosphoreum_A12_bc58__testmultiplegenomes.RAST.CDS.495.
- 1-hexadec-9-enoyl-sn-glycerol 3-phosphate + H2O -> Glycerol 3-phosphate + H+ + Hexadecenoate (n-C16:1) in the cytosol. Lysophospholipase L1 (2-acylglycerophosphotidate, n-C16:1), encoded by Photobacterium_phosphoreum_A12_bc58__testmultiplegenomes.RAST.CDS.4334 or Photobacterium_phosphoreum_A12_bc58__testmultiplegenomes.RAST.CDS.525 or Photobacterium_phosphoreum_A12_bc58__testmultiplegenomes.RAST.CDS.4333.
- Glycerol 3-phosphate + Octadecanoyl-ACP (n-C18:0ACP) -> 1-octadecanoyl-sn-glycerol 3-phosphate + acyl carrier protein in the cytosol. glycerol-3-phosphate acyltransferase (C18:0) (EC 2.3.1.15), encoded by Photobacterium_phosphoreum_A12_bc58__testmultiplegenomes.RAST.CDS.495.
- 1-octadecanoyl-sn-glycerol 3-phosphate + Octadecanoyl-ACP (n-C18:0ACP) -> acyl carrier protein + 1,2-dioctadecanoyl-sn-glycerol 3-phosphate in the cytosol. 1-octadecanoyl-sn-glycerol 3-phosphate O-acyltransferase (n-C18:0) (EC 2.3.1.51), no gene assigned.
- H2O + 1,2-dioctadecanoyl-sn-glycerol 3-phosphate -> 2-octadecanoyl-sn-glycerol 3-phosphate + octadecanoate (n-C18:0) in the cytosol. Phospholipase A1 (phosphatidate, n-C18:0), encoded by Photobacterium_phosphoreum_A12_bc58__testmultiplegenomes.RAST.CDS.2774 or Photobacterium_phosphoreum_A12_bc58__testmultiplegenomes.RAST.CDS.4297.
- 2-octadecanoyl-sn-glycerol 3-phosphate + H2O -> Glycerol 3-phosphate + 2 H+ + octadecanoate (n-C18:0) in the cytosol. Lysophospholipase L2 (2-acylglycerophosphotidate, n-C18:0) (EC 3.1.1.5), encoded by Photobacterium_phosphoreum_A12_bc58__testmultiplegenomes.RAST.CDS.4334 or Photobacterium_phosphoreum_A12_bc58__testmultiplegenomes.RAST.CDS.525 or Photobacterium_phosphoreum_A12_bc58__testmultiplegenomes.RAST.CDS.4333.
- Glycerol 3-phosphate + cis-octadec-11-enoyl-[acyl-carrier protein] (n-C18:1) -> 1-octadec-11-enoyl-sn-glycerol 3-phosphate + acyl carrier protein in the cytosol. glycerol-3-phosphate acyltransferase (C18:1) (EC 2.3.1.15), encoded by Photobacterium_phosphoreum_A12_bc58__testmultiplegenomes.RAST.CDS.495.
- 1-octadec-11-enoyl-sn-glycerol 3-phosphate + cis-octadec-11-enoyl-[acyl-carrier protein] (n-C18:1) -> acyl carrier protein + 1,2-dioctadec-11-enoyl-sn-glycerol 3-phosphate in the cytosol. 1-octadec-7-enoyl-sn-glycerol 3-phosphate O-acyltransferase (n-C18:1) (EC 2.3.1.51), encoded by Photobacterium_phosphoreum_A12_bc58__testmultiplegenomes.RAST.CDS.1036 or Photobacterium_phosphoreum_A12_bc58__testmultiplegenomes.RAST.CDS.1035.
- CTP + H+ + 1,2-dioctadec-11-enoyl-sn-glycerol 3-phosphate -> CDP-1,2-dioctadec-11-enoylglycerol + Diphosphate in the cytosol. CDP-diacylglycerol synthetase (n-C18:1) (EC 2.7.7.41), encoded by Photobacterium_phosphoreum_A12_bc58__testmultiplegenomes.RAST.CDS.3361 or Photobacterium_phosphoreum_A12_bc58__testmultiplegenomes.RAST.CDS.3362.
- CDP-1,2-dioctadec-11-enoylglycerol + Glycerol 3-phosphate -> CMP + H+ + Phosphatidylglycerophosphate (dioctadec-11-enoyl, n-C18:1) in the cytosol. Phosphatidylglycerol synthase (n-C18:1) (EC 2.7.8.5), encoded by Photobacterium_phosphoreum_A12_bc58__testmultiplegenomes.RAST.CDS.2681.
- H2O + Phosphatidylglycerophosphate (dioctadec-11-enoyl, n-C18:1) -> Phosphatidylglycerol (dioctadec-11-enoyl, n-C18:1) + phosphate in the cytosol. phosphatidylglycerol phosphate phosphatase (n-C18:1) (EC 3.1.3.27), encoded by (Photobacterium_phosphoreum_A12_bc58__testmultiplegenomes.RAST.CDS.1371 or Photobacterium_phosphoreum_A12_bc58__testmultiplegenomes.RAST.CDS.1372) or Photobacterium_phosphoreum_A12_bc58__testmultiplegenomes.RAST.CDS.2260.
- CDP-1,2-dioctadec-11-enoylglycerol + L-serine -> CMP + H+ + phosphatidylserine (dioctadec-11-enoyl, n-C18:1) in the cytosol. Phosphatidylserine syntase (n-C18:1) (EC 2.7.8.8), encoded by Photobacterium_phosphoreum_A12_bc58__testmultiplegenomes.RAST.CDS.803 or Photobacterium_phosphoreum_A12_bc58__testmultiplegenomes.RAST.CDS.802.
- H+ + phosphatidylserine (dioctadec-11-enoyl, n-C18:1) -> CO2 + phosphatidylethanolamine (dioctadec-11-enoyl, n-C18:1) in the cytosol. Phosphatidylserine decarboxylase (n-C18:1) (EC 4.1.1.65), encoded by Photobacterium_phosphoreum_A12_bc58__testmultiplegenomes.RAST.CDS.2157 or Photobacterium_phosphoreum_A12_bc58__testmultiplegenomes.RAST.CDS.2455 or Photobacterium_phosphoreum_A12_bc58__testmultiplegenomes.RAST.CDS.877.
- 1-octadec-11-enoyl-sn-glycerol 3-phosphate + H2O -> Glycerol 3-phosphate + H+ + octadecenoate (n-C18:1) in the cytosol. Lysophospholipase L1 (2-acylglycerophosphotidate, n-C18:1), encoded by Photobacterium_phosphoreum_A12_bc58__testmultiplegenomes.RAST.CDS.4334 or Photobacterium_phosphoreum_A12_bc58__testmultiplegenomes.RAST.CDS.525 or Photobacterium_phosphoreum_A12_bc58__testmultiplegenomes.RAST.CDS.4333.
- fa4coa,Anteiso-C15:0 CoA Anteisopentadecanoyl-CoA + Glycerol 3-phosphate + H+ -> 1-anteisopentadecanoyl-sn-glycerol 3-phosphate (12-methyl-tetradecanoyl, anteiso-C15) + CoA in the cytosol. anteisopentadecanoyl-glycerol-3-phosphate O-acyltransferase, encoded by Photobacterium_phosphoreum_A12_bc58__testmultiplegenomes.RAST.CDS.495.
- fa12coa,Anteiso-C17:0 CoA Anteisoheptadecanoyl-CoA + Glycerol 3-phosphate -> 1-anteisoheptadecanoyl-sn-glycerol 3-phosphate (14-methyl-hexadecanoyl, anteiso-C17) + CoA in the cytosol. anteisoheptadecanoyl-glycerol-3-phosphate O-acyltransferase, encoded by Photobacterium_phosphoreum_A12_bc58__testmultiplegenomes.RAST.CDS.495.
- Glycerol 3-phosphate + H+ + fa1coa,Iso-C14:0 CoA Isotetradecanoyl-CoA -> 1-isotetradecanoyl-sn-glycerol 3-phosphate (12-methyl-tridecanoyl, iso-C14) + CoA in the cytosol. isotetradecanoyl-glycerol-3-phosphate O-acyltransferase, encoded by Photobacterium_phosphoreum_A12_bc58__testmultiplegenomes.RAST.CDS.495.
- Glycerol 3-phosphate + H+ + fa3coa,Iso-C15:0 CoA Isopentadecanoyl-CoA -> 1-isopentadecanoyl-sn-glycerol 3-phosphate (13-methyl-tetradecanoyl, iso-C15) + CoA in the cytosol. isopentadecanoyl-glycerol-3-phosphate O-acyltransferase, encoded by Photobacterium_phosphoreum_A12_bc58__testmultiplegenomes.RAST.CDS.495.
- Glycerol 3-phosphate + H+ + fa6coa,Iso-C16:0 CoA Isohexadecanoyl-CoA -> 1-isohexadecanoyl-sn-glycerol 3-phosphate (14-methyl-pentadecanoyl, iso-C16) + CoA in the cytosol. isohexadecanoyl-glycerol-3-phosphate O-acyltransferase, encoded by Photobacterium_phosphoreum_A12_bc58__testmultiplegenomes.RAST.CDS.495.
- Glycerol 3-phosphate + fa11coa, Iso-C17:0 CoA Isoheptadecanoyl-CoA -> 1-isoheptadecanoyl-sn-glycerol 3-phosphate (15-methyl-hexadecanoyl, iso-C17) + CoA in the cytosol. isoheptadecanoyl-glycerol-3-phosphate O-acyltransferase, encoded by Photobacterium_phosphoreum_A12_bc58__testmultiplegenomes.RAST.CDS.495.
- Glycerol 3-phosphate + NAD+ <-> Dihydroxyacetone phosphate + H+ + NADH in the cytosol. Glycerol-3-Phosphate Dehydrogenase (NAD) (EC 1.1.1.8, 1.1.1.94), encoded by Photobacterium_phosphoreum_A12_bc58__testmultiplegenomes.RAST.CDS.424.
- Dihydroxyacetone phosphate + H2O -> glycerone + phosphate in the cytosol. Alkaline Phosphatase (EC 3.1.3, 3.1.3.1, 3.1.3.2), encoded by Photobacterium_phosphoreum_A12_bc58__testmultiplegenomes.RAST.CDS.2003.
- Glycerol 3-phosphate + NADP+ -> Dihydroxyacetone phosphate + H+ + NADPH in the cytosol. glycerol-3-phosphate dehydrogenase (NADP) (EC 1.1.1.94), encoded by Photobacterium_phosphoreum_A12_bc58__testmultiplegenomes.RAST.CDS.424.
- Glycerol 3-phosphate + Ubiquinone-8 -> Dihydroxyacetone phosphate + Ubiquinol-8 in the cytosol. glycerol-3-phosphate dehydrogenase (ubiquinone-8), encoded by Photobacterium_phosphoreum_A12_bc58__testmultiplegenomes.RAST.CDS.499 or Photobacterium_phosphoreum_A12_bc58__testmultiplegenomes.RAST.CDS.2762 or (Photobacterium_phosphoreum_A12_bc58__testmultiplegenomes.RAST.CDS.2761 and (Photobacterium_phosphoreum_A12_bc58__testmultiplegenomes.RAST.CDS.2760 or Photobacterium_phosphoreum_A12_bc58__testmultiplegenomes.RAST.CDS.2759)).
- Glycerol 3-phosphate + Menaquinone 8 -> Dihydroxyacetone phosphate + Menaquinol 8 in the cytosol. glycerol-3-phosphate dehydrogenase (menaquinone-8), encoded by Photobacterium_phosphoreum_A12_bc58__testmultiplegenomes.RAST.CDS.499 or ((Photobacterium_phosphoreum_A12_bc58__testmultiplegenomes.RAST.CDS.2760 or Photobacterium_phosphoreum_A12_bc58__testmultiplegenomes.RAST.CDS.2759) and Photobacterium_phosphoreum_A12_bc58__testmultiplegenomes.RAST.CDS.2761).
- 2-Demethylmenaquinone 8 + Glycerol 3-phosphate -> 2-Demethylmenaquinol 8 + Dihydroxyacetone phosphate in the cytosol. glycerol-3-phosphate dehydrogenase (demethylmenaquinone-8) (EC 1.1.99.5), encoded by Photobacterium_phosphoreum_A12_bc58__testmultiplegenomes.RAST.CDS.499 or (Photobacterium_phosphoreum_A12_bc58__testmultiplegenomes.RAST.CDS.2761 and (Photobacterium_phosphoreum_A12_bc58__testmultiplegenomes.RAST.CDS.2759 or Photobacterium_phosphoreum_A12_bc58__testmultiplegenomes.RAST.CDS.2760)).
- FAD + Glycerol 3-phosphate -> Dihydroxyacetone phosphate + FADH2 in the cytosol. glycerol 3 phosphate dehydrogenase FAD irreversible, encoded by (Photobacterium_phosphoreum_A12_bc58__testmultiplegenomes.RAST.CDS.2760 or Photobacterium_phosphoreum_A12_bc58__testmultiplegenomes.RAST.CDS.2759) or Photobacterium_phosphoreum_A12_bc58__testmultiplegenomes.RAST.CDS.2761 or Photobacterium_phosphoreum_A12_bc58__testmultiplegenomes.RAST.CDS.499.
- CDP-1,2-dianteisopentadecanoylglycerol (12-methyl-tetradecanoyl, anteiso-C15) + Glycerol 3-phosphate -> CMP + H+ + Phosphatidylglycerophosphate (12-methyl-tetradecanoyl, anteiso-C15) in the cytosol. anteisopentadecanoyl-CDPdiacylglycerolsn-glycerol-3-phosphate 3-phosphatidyltransferase, encoded by Photobacterium_phosphoreum_A12_bc58__testmultiplegenomes.RAST.CDS.2681.
- H2O + Phosphatidylglycerophosphate (12-methyl-tetradecanoyl, anteiso-C15) -> Phosphatidylglycerol (12-methyl-tetradecanoyl, anteiso-C15) + phosphate in the cytosol. anteisopentadecanoyl-Phosphatidylglycerophosphate phosphohydrolase, encoded by (Photobacterium_phosphoreum_A12_bc58__testmultiplegenomes.RAST.CDS.1371 or Photobacterium_phosphoreum_A12_bc58__testmultiplegenomes.RAST.CDS.1372) or Photobacterium_phosphoreum_A12_bc58__testmultiplegenomes.RAST.CDS.2260.
- CDP-1,2-dianteisoheptadecanoylglycerol (14-methyl-hexadecanoyl, anteiso-C17) + Glycerol 3-phosphate -> CMP + H+ + Phosphatidylglycerophosphate (14-methyl-hexadecanoyl, anteiso-C17) in the cytosol. anteisoheptadecanoyl-CDPdiacylglycerolsn-glycerol-3-phosphate 3-phosphatidyltransferase, encoded by Photobacterium_phosphoreum_A12_bc58__testmultiplegenomes.RAST.CDS.2681.
- H2O + Phosphatidylglycerophosphate (14-methyl-hexadecanoyl, anteiso-C17) -> Phosphatidylglycerol (14-methyl-hexadecanoyl, anteiso-C17) + phosphate in the cytosol. anteisoheptadecanoyl-Phosphatidylglycerophosphate phosphohydrolase, encoded by (Photobacterium_phosphoreum_A12_bc58__testmultiplegenomes.RAST.CDS.1371 or Photobacterium_phosphoreum_A12_bc58__testmultiplegenomes.RAST.CDS.1372) or Photobacterium_phosphoreum_A12_bc58__testmultiplegenomes.RAST.CDS.2260.
- CDP-1,2-diisotetradecanoylglycerol (12-methyl-tridecanoyl, iso-C14) + Glycerol 3-phosphate -> CMP + H+ + Phosphatidylglycerophosphate (12-methyltridecanoyl, iso-C14) in the cytosol. isotetradecanoyl-CDPdiacylglycerolsn-glycerol-3-phosphate 3-phosphatidyltransferase, encoded by Photobacterium_phosphoreum_A12_bc58__testmultiplegenomes.RAST.CDS.2681.

Subsystem: Glycerophospholipid metabolism